# Carotenoid biosynthesis - Runella sp. SP2
KEGG pathway rup00906
Organism: Runella sp. SP2 (Prokaryotes > Bacteria > Bacteroidota > Runella)
Projected from a reference pathway through KEGG orthologs, so not all of it need apply to this organism.
Class: Metabolism > Metabolism of terpenoids and polyketides

## Lycopene biosynthesis, geranylgeranyl-PP => lycopene (module M00097, complete in this genome)
1) Geranylgeranyl diphosphate => Prephytoene diphosphate. 2 Geranylgeranyl diphosphate <=> Diphosphate + Prephytoene diphosphate (R02065, EC 2.5.1.32). Catalysed by 15-cis-phytoene synthase: DTQ70_17810.
2) Prephytoene diphosphate => 15-cis-Phytoene. Prephytoene diphosphate <=> Diphosphate + 15-cis-Phytoene (R04218, EC 2.5.1.32). Catalysed by 15-cis-phytoene synthase: DTQ70_17810.
3) 15-cis-Phytoene => 15,9'-dicis-Phytofluene. Reaction R09653. No gene is listed for this step.
4) 15,9'-dicis-Phytofluene => 9,15,9'-tricis-zeta-Carotene. Reaction R09654. No gene is listed for this step.
5) 9,15,9'-tricis-zeta-Carotene => 9,9'-dicis-zeta-Carotene. Reaction R09655. No gene is listed for this step.
6) 9,9'-dicis-zeta-Carotene => 7,9,9'-tricis-Neurosporene. Reaction R09656. No gene is listed for this step.
7) 7,9,9'-tricis-Neurosporene => 7,9,7',9'-tetracis-Lycopene. Reaction R09658. No gene is listed for this step.
8) 7,9,7',9'-tetracis-Lycopene => Lycopene. Reaction R07512. No gene is listed for this step.
9) From the product of step 2: 15-cis-Phytoene => all-trans-Phytofluene. 15-cis-Phytoene + Acceptor <=> all-trans-Phytofluene + Reduced acceptor (R09692, EC 1.3.99.28, 1.3.99.29, 1.3.99.31). Catalysed by phytoene desaturase: crtI (DTQ70_17815).
10) all-trans-Phytofluene => all-trans-zeta-Carotene. all-trans-Phytofluene + Acceptor <=> all-trans-zeta-Carotene + Reduced acceptor (R04787, EC 1.3.99.28, 1.3.99.29, 1.3.99.31). Catalysed by phytoene desaturase: crtI.
11) all-trans-zeta-Carotene => all-trans-Neurosporene. all-trans-zeta-Carotene + Reduced acceptor + Oxygen <=> all-trans-Neurosporene + 2 H2O + Acceptor (R04798, EC 1.3.99.26, 1.3.99.28, 1.3.99.31). Catalysed by phytoene desaturase: crtI.
12) all-trans-Neurosporene => Lycopene. all-trans-Neurosporene + Reduced acceptor + Oxygen <=> Lycopene + Acceptor + 2 H2O (R04800, EC 1.3.99.26, 1.3.99.31). Catalysed by phytoene desaturase: crtI.

## Astaxanthin biosynthesis, beta-carotene => astaxanthin (module M01044, complete in this genome)
1) beta-Carotene => Echinenone. beta-Carotene + 2 Reduced acceptor + 2 Oxygen <=> Echinenone + 2 Acceptor + 3 H2O (R05345, EC 1.14.99.63). Catalysed by beta-carotene/zeaxanthin 4-ketolase: DTQ70_16765.
2) Echinenone => Canthaxanthin. Echinenone + 2 Reduced acceptor + 2 Oxygen <=> Canthaxanthin + 2 Acceptor + 3 H2O (R07563, EC 1.14.99.63). Catalysed by beta-carotene/zeaxanthin 4-ketolase: DTQ70_16765.
3) Canthaxanthin => Phoenicoxanthin. Canthaxanthin + 2 Reduced ferredoxin + H+ + Oxygen <=> Phoenicoxanthin + 2 Oxidized ferredoxin + H2O (R07568, EC 1.14.15.24). Catalysed by beta-carotene 3-hydroxylase: DTQ70_19700.
4) Phoenicoxanthin => Astaxanthin. Phoenicoxanthin + 2 Reduced ferredoxin + H+ + Oxygen <=> Astaxanthin + 2 Oxidized ferredoxin + H2O (R07572, EC 1.14.15.24). Catalysed by beta-carotene 3-hydroxylase: DTQ70_19700.

## Zeaxanthin biosynthesis, lycopene => beta-carotene => zeaxanthin (module M01045, complete in this genome)
1) Lycopene <=> gamma-Carotene (R05341, EC 5.5.1.19). Catalysed by lycopene beta-cyclase: DTQ70_16360.
2) gamma-Carotene <=> beta-Carotene (R03824, EC 5.5.1.19). Catalysed by lycopene beta-cyclase: DTQ70_16360.
3) beta-Carotene => beta-Cryptoxanthin. beta-Carotene + 2 Reduced ferredoxin + H+ + Oxygen <=> beta-Cryptoxanthin + 2 Oxidized ferredoxin + H2O (R07558, EC 1.14.15.24). Catalysed by beta-carotene 3-hydroxylase: DTQ70_19700.
4) beta-Cryptoxanthin => Zeaxanthin. beta-Cryptoxanthin + 2 Reduced ferredoxin + H+ + Oxygen <=> Zeaxanthin + 2 Oxidized ferredoxin + H2O (R07559, EC 1.14.15.24). Catalysed by beta-carotene 3-hydroxylase: DTQ70_19700.

## Lutein biosynthesis, plants, lycopene => lutein (module M01040, partly present)
1) Lycopene => delta-Carotene. Reaction R06963. No gene is listed for this step.
2) delta-Carotene <=> alpha-Carotene (R06962, EC 5.5.1.19). Catalysed by lycopene beta-cyclase: DTQ70_16360.
3) alpha-Carotene => Zeinoxanthin. alpha-Carotene + 2 Reduced ferredoxin + H+ + Oxygen <=> Zeinoxanthin + 2 Oxidized ferredoxin + H2O (R07530, EC 1.14.15.24). Catalysed by beta-carotene 3-hydroxylase: DTQ70_19700.
4) Zeinoxanthin => Lutein. Reaction R07531. No gene is listed for this step.

## Further reactions
- 4,4'-Diaponeurosporen-4-al => 4,4'-Diaponeurosporenic acid. 4,4'-Diaponeurosporen-4-al + Reduced acceptor + Oxygen <=> 4,4'-Diaponeurosporenic acid + Acceptor + H2O (R09728, EC 1.2.99.-). Catalysed by diapolycopene oxygenase: crtI (DTQ70_22340).
- Prephytoene diphosphate => 15-cis-Phytoene. Prephytoene diphosphate <=> all-trans-Phytoene + Diphosphate (R07270, EC 2.5.1.32). Catalysed by 15-cis-phytoene synthase: DTQ70_17810.
- all-trans-Neurosporene <=> beta-Zeacarotene (R04801, EC 5.5.1.19). Catalysed by lycopene beta-cyclase: DTQ70_16360.
- beta-Zeacarotene <=> 7,8-Dihydro-beta-carotene (R07856, EC 5.5.1.19). Catalysed by lycopene beta-cyclase: DTQ70_16360.
- 4,4'-Diaponeurosporene => 4,4'-Diaponeurosporenic acid. 4,4'-Diaponeurosporene + 3 Reduced acceptor + 3 Oxygen <=> 4,4'-Diaponeurosporenic acid + 3 Acceptor + 4 H2O (R07654). Catalysed by diapolycopene oxygenase: crtI.
- 4,4'-Diapolycopene => 4,4'-Diapolycopenedial. 4,4'-Diapolycopene + 4 Reduced acceptor + 4 Oxygen <=> 4,4'-Diapolycopenedial + 4 Acceptor + 6 H2O (R09671, EC 1.14.99.44). Catalysed by diapolycopene oxygenase: crtI.
- (3R,2'S)-Myxol 2'-alpha-L-fucoside => (3S,2'S)-4-Ketomyxol 2'-alpha-L-fucoside. (3R,2'S)-Myxol 2'-alpha-L-fucoside + 2 Reduced acceptor + 2 Oxygen <=> (3S,2'S)-4-Ketomyxol 2'-alpha-L-fucoside + 2 Acceptor + 3 H2O (R07557, EC 1.14.99.64). Catalysed by beta-carotene/zeaxanthin 4-ketolase: DTQ70_16765.
- alpha-Cryptoxanthin => Lutein. alpha-Cryptoxanthin + 2 Reduced ferredoxin + H+ + Oxygen <=> Lutein + 2 Oxidized ferredoxin + H2O (R07851, EC 1.14.15.24). Catalysed by beta-carotene 3-hydroxylase: DTQ70_19700.
- Echinenone => 3'-Hydroxyechinenone. Echinenone + 2 Reduced ferredoxin + H+ + Oxygen <=> 3'-Hydroxyechinenone + 2 Oxidized ferredoxin + H2O (R07561, EC 1.14.15.24). Catalysed by beta-carotene 3-hydroxylase: DTQ70_19700.
- 3'-Hydroxyechinenone => Phoenicoxanthin. 3'-Hydroxyechinenone + 2 Reduced acceptor + 2 Oxygen <=> Phoenicoxanthin + 2 Acceptor + 3 H2O (R07566, EC 1.14.99.64). Catalysed by beta-carotene/zeaxanthin 4-ketolase: DTQ70_16765.
- 3'-Hydroxyechinenone => Adonixanthin. 3'-Hydroxyechinenone + 2 Reduced ferredoxin + H+ + Oxygen <=> Adonixanthin + 2 Oxidized ferredoxin + H2O (R07569, EC 1.14.15.24). Catalysed by beta-carotene 3-hydroxylase: DTQ70_19700.
- Adonixanthin => Astaxanthin. Adonixanthin + 2 Reduced acceptor + 2 Oxygen <=> Astaxanthin + 2 Acceptor + 3 H2O (R07573, EC 1.14.99.64). Catalysed by beta-carotene/zeaxanthin 4-ketolase: DTQ70_16765.
- Echinenone => 3-Hydroxyechinenone. Echinenone + 2 Reduced ferredoxin + H+ + Oxygen <=> 3-Hydroxyechinenone + 2 Oxidized ferredoxin + H2O (R07562, EC 1.14.15.24). Catalysed by beta-carotene 3-hydroxylase: DTQ70_19700.
- 3-Hydroxyechinenone => Phoenicoxanthin. 3-Hydroxyechinenone + 2 Reduced acceptor + 2 Oxygen <=> Phoenicoxanthin + 2 Acceptor + 3 H2O (R07567, EC 1.14.99.63). Catalysed by beta-carotene/zeaxanthin 4-ketolase: DTQ70_16765.
- 3-Hydroxyechinenone => Adonixanthin. 3-Hydroxyechinenone + 2 Reduced ferredoxin + H+ + Oxygen <=> Adonixanthin + 2 Oxidized ferredoxin + H2O (R07570, EC 1.14.15.24). Catalysed by beta-carotene 3-hydroxylase: DTQ70_19700.
- Zeaxanthin => Adonixanthin. Zeaxanthin + 2 Reduced acceptor + 2 Oxygen <=> Adonixanthin + 2 Acceptor + 3 H2O (R07571, EC 1.14.99.64). Catalysed by beta-carotene/zeaxanthin 4-ketolase: DTQ70_16765.
- Zeaxanthin => Zeaxanthin diglucoside. Zeaxanthin + 2 UDP-glucose <=> Zeaxanthin diglucoside + 2 UDP (R07574, EC 2.4.1.276). Catalysed by zeaxanthin glucosyltransferase: DTQ70_18865.
- beta-Cryptoxanthin => 3'-Hydroxyechinenone. beta-Cryptoxanthin + 2 Reduced acceptor + 2 Oxygen <=> 3'-Hydroxyechinenone + 2 Acceptor + 3 H2O (R07564, EC 1.14.99.63). Catalysed by beta-carotene/zeaxanthin 4-ketolase: DTQ70_16765.
- beta-Cryptoxanthin => 3-Hydroxyechinenone. beta-Cryptoxanthin + 2 Reduced acceptor + 2 Oxygen <=> 3-Hydroxyechinenone + 2 Acceptor + 3 H2O (R07565, EC 1.14.99.64). Catalysed by beta-carotene/zeaxanthin 4-ketolase: DTQ70_16765.

## Modules complete in this genome
- Lycopene biosynthesis, geranylgeranyl-PP => lycopene (M00097)
- Astaxanthin biosynthesis, beta-carotene => astaxanthin (M01044)
- Zeaxanthin biosynthesis, lycopene => beta-carotene => zeaxanthin (M01045)
